L-phenylalanine biosynthesis in Anaerostipes caccae L1-92

Class: Amino-acid biosynthesis. Proteins placed by automatic annotation (unreviewed entries).

Sub-pathway: phenylpyruvate from prephenate
Step 1 of 1: prephenate dehydratase (EC 4.2.1.51); chorismate mutase (EC 5.4.99.5). Genes: ANACAC_01036 (B0MBL5)
  prephenate + H(+) = 3-phenylpyruvate + CO2 + H2O [RHEA:21648]
  chorismate = prephenate [RHEA:13897]
